Riboflavin biosynthesis in Cellulomonas denverensis

Class: Cofactor biosynthesis. Proteins placed by automatic annotation (unreviewed entries).

Sub-pathway: 2-hydroxy-3-oxobutyl phosphate from D-ribulose 5-phosphate
Step 1 of 1: 3,4-dihydroxy-2-butanone-4-phosphate synthase (EC 4.1.99.12); GTP cyclohydrolase II (EC 3.5.4.25). Genes: ribB (HGA03_04405, A0A7X6KTB0)
  D-ribulose 5-phosphate = (2S)-2-hydroxy-3-oxobutyl phosphate + formate + H(+) [RHEA:18457]
  GTP + 4 H2O = 2,5-diamino-6-hydroxy-4-(5-phosphoribosylamino)-pyrimidine + formate + 2 phosphate + 3 H(+) [RHEA:23704]

Sub-pathway: 5-amino-6-(D-ribitylamino)uracil from GTP
Step 2 of 4: diaminohydroxyphosphoribosylaminopyrimidine deaminase (EC 3.5.4.26); 5-amino-6-(5-phosphoribosylamino)uracil reductase (EC 1.1.1.193). Genes: ribD (HGA03_04395, A0A7X6KTB7)
  2,5-diamino-6-hydroxy-4-(5-phosphoribosylamino)-pyrimidine + H2O + H(+) = 5-amino-6-(5-phospho-D-ribosylamino)uracil + NH4(+) [RHEA:21868]
  5-amino-6-(5-phospho-D-ribitylamino)uracil + NADP(+) = 5-amino-6-(5-phospho-D-ribosylamino)uracil + NADPH + H(+) [RHEA:17845]

Sub-pathway: riboflavin from 2-hydroxy-3-oxobutyl phosphate and 5-amino-6-(D-ribitylamino)uracil
Step 1 of 2: 6,7-dimethyl-8-ribityllumazine synthase (EC 2.5.1.78). Genes: ribH (HGA03_04410, A0A7X6KTC9)
  (2S)-2-hydroxy-3-oxobutyl phosphate + 5-amino-6-(D-ribitylamino)uracil = 6,7-dimethyl-8-(1-D-ribityl)lumazine + phosphate + 2 H2O + H(+) [RHEA:26152]
